# Glycine, serine and threonine metabolism - Kwoniella mangroviensis
KEGG pathway kmg00260
Organism: Kwoniella mangroviensis (Eukaryotes > Fungi > Basidiomycetes > Tremellomycetes)
Projected from a reference pathway through KEGG orthologs, so not all of it need apply to this organism.
Class: Metabolism > Amino acid metabolism

Threonine biosynthesis, aspartate => homoserine => threonine (module M00018, complete in this genome):
1. L-Aspartate => 4-Phospho-L-aspartate. ATP + L-Aspartate <=> ADP + 4-Phospho-L-aspartate (R00480, EC 2.7.2.4). Catalysed by aspartate kinase: I203_103340 (30165859).
2. 4-Phospho-L-aspartate => L-Aspartate 4-semialdehyde. L-Aspartate 4-semialdehyde + Orthophosphate + NADP+ <=> 4-Phospho-L-aspartate + NADPH + H+ (R02291, EC 1.2.1.11). Catalysed by aspartate-semialdehyde dehydrogenase: I203_104222 (30160645).
3. L-Aspartate 4-semialdehyde <=> L-Homoserine. L-Homoserine + NAD+ <=> L-Aspartate 4-semialdehyde + NADH + H+ (R01773, EC 1.1.1.3). Catalysed by homoserine dehydrogenase: I203_107024 (30161584). Alternatively: L-Homoserine + NADP+ <=> L-Aspartate 4-semialdehyde + NADPH + H+ (R01775, EC 1.1.1.3). Catalysed by homoserine dehydrogenase: I203_107024.
4. L-Homoserine => O-Phospho-L-homoserine. ATP + L-Homoserine <=> ADP + O-Phospho-L-homoserine (R01771, EC 2.7.1.39). Catalysed by homoserine kinase: I203_101914 (30162924).
5. O-Phospho-L-homoserine => L-Threonine. O-Phospho-L-homoserine + H2O <=> L-Threonine + Orthophosphate (R01466, EC 4.2.3.1). Catalysed by threonine synthase: I203_107957 (30164664).

Glycine cleavage system (module M00621, complete in this genome):
1. Glycine + Lipoylprotein <=> [Protein]-S8-aminomethyldihydrolipoyllysine + CO2 (R03425, EC 1.4.4.2). Catalysed by glycine cleavage system P protein (glycine dehydrogenase): I203_101257 (30162706).
2. [Protein]-S8-aminomethyldihydrolipoyllysine + Tetrahydrofolate <=> Dihydrolipoylprotein + 5,10-Methylenetetrahydrofolate + Ammonia (R04125, EC 2.1.2.10). Catalysed by glycine cleavage system T protein (aminomethyltransferase): I203_106351 (30167441).
3. Dihydrolipoylprotein => Lipoylprotein. Dihydrolipoylprotein + NAD+ <=> Lipoylprotein + NADH + H+ (R03815, EC 1.8.1.4). Catalysed by dihydrolipoyl dehydrogenase: I203_107498 (30162063).
4. From the substrate of step 2: Glycine + Tetrahydrofolate => Ammonia + 5,10-Methylenetetrahydrofolate. Glycine + Tetrahydrofolate + NAD+ <=> 5,10-Methylenetetrahydrofolate + Ammonia + CO2 + NADH + H+ (R01221, EC 1.4.1.27). Catalysed by glycine cleavage system P protein (glycine dehydrogenase): I203_101257; dihydrolipoyl dehydrogenase: I203_107498; glycine cleavage system T protein (aminomethyltransferase): I203_106351; glycine cleavage system H protein: I203_101732 (30167111).

Cysteine biosynthesis, homocysteine + serine => cysteine (module M00338, complete in this genome):
1. L-Serine + L-Homocysteine => L-Cystathionine. L-Serine + L-Homocysteine <=> L-Cystathionine + H2O (R01290, EC 4.2.1.22). Catalysed by cystathionine beta-synthase: I203_100642 (30166636).
2. L-Cystathionine <=> L-Cysteine. L-Cystathionine + H2O <=> L-Cysteine + Ammonia + 2-Oxobutanoate (R01001, EC 4.4.1.1). Catalysed by cystathionine gamma-lyase: I203_101783 (30167164).

Betaine degradation, bacteria, betaine => pyruvate (module M00975, partly present):
1. Betaine => N,N-Dimethylglycine. Reaction R13016. No gene is listed for this step.
2. N,N-Dimethylglycine => Sarcosine. Reaction R01564 or R01565 or R13028. No gene is listed for this step.
3. Sarcosine => Glycine. Sarcosine + H2O + Oxygen <=> Glycine + Formaldehyde + Hydrogen peroxide (R00610, EC 1.5.3.1). Catalysed by sarcosine oxidase / L-pipecolate oxidase: I203_104456 (30160410), I203_101011 (30162462), I203_103726 (30163992), I203_101811 (30167191).
4. Glycine <=> L-Serine. 5,10-Methylenetetrahydrofolate + Glycine + H2O <=> Tetrahydrofolate + L-Serine (R00945, EC 2.1.2.1). Catalysed by glycine hydroxymethyltransferase: I203_107265 (30161825).
5. L-Serine => Pyruvate. L-Serine <=> Pyruvate + Ammonia (R00220, EC 4.3.1.17, 4.3.1.19). Catalysed by threonine dehydratase: I203_106161 (30164450), I203_102431 (30166364); L-serine/L-threonine ammonia-lyase: I203_103649 (30164069), I203_103595 (30164121).

Serine biosynthesis, glycerate-3P => serine (module M00020, partly present):
1. 3-Phospho-D-glycerate <=> 3-Phosphonooxypyruvate. 3-Phospho-D-glycerate + NAD+ <=> 3-Phosphonooxypyruvate + NADH + H+ (R01513, EC 1.1.1.95). Catalysed by D-3-phosphoglycerate dehydrogenase / 2-oxoglutarate reductase: I203_100679 (30166599).
2. 3-Phosphonooxypyruvate <=> O-Phospho-L-serine. O-Phospho-L-serine + 2-Oxoglutarate <=> 3-Phosphonooxypyruvate + L-Glutamate (R04173, EC 2.6.1.52). Catalysed by phosphoserine aminotransferase: I203_101439 (30165307).
3. O-Phospho-L-serine => L-Serine. Reaction R00582. No gene is listed for this step.

Further reactions:
- Betaine aldehyde => Betaine. Betaine aldehyde + NAD+ + H2O <=> Betaine + NADH + 2 H+ (R02565, EC 1.2.1.8). Catalysed by aldehyde dehydrogenase family 7 member A1: I203_100779 (30166501).
- Betaine aldehyde => Betaine. Betaine aldehyde + NADP+ + H2O <=> Betaine + NADPH + 2 H+ (R02566, EC 1.2.1.8). Catalysed by aldehyde dehydrogenase family 7 member A1: I203_100779.
- L-Threonine <=> Glycine. L-Threonine <=> Glycine + Acetaldehyde (R00751, EC 4.1.2.48). Catalysed by threonine aldolase: I203_106452 (30167540).
- Glycine => Glyoxylate. Glycine + H2O + Oxygen <=> Glyoxylate + Ammonia + Hydrogen peroxide (R00366, EC 1.4.3.3). Catalysed by D-amino-acid oxidase: I203_104438 (30160429), I203_103015 (30163805), I203_105081 (30168292).
- Aminoacetone => Methylglyoxal. Aminoacetone + H2O + Oxygen <=> Methylglyoxal + Ammonia + Hydrogen peroxide (R02529, EC 1.4.3.21). Catalysed by primary-amine oxidase: I203_104924 (30159947), I203_104748 (30160121), I203_108128 (30164834), I203_100446 (30166833), I203_105101 (30168240).
- Glycine <=> Glyoxylate. Glycine + 2-Oxoglutarate <=> Glyoxylate + L-Glutamate (R00372, EC 2.6.1.44). Catalysed by alanine-glyoxylate transaminase / serine-glyoxylate transaminase / serine-pyruvate transaminase: I203_103792 (30163928).
- Glycine => 5-Aminolevulinate. Succinyl-CoA + Glycine <=> 5-Aminolevulinate + CoA + CO2 (R00830, EC 2.3.1.37). Catalysed by 5-aminolevulinate synthase: I203_108421 (30165129).
- Glycine <=> L-Allothreonine. L-Allothreonine <=> Glycine + Acetaldehyde (R06171, EC 4.1.2.48). Catalysed by threonine aldolase: I203_106452.
- L-Allothreonine => L-2-Amino-3-oxobutanoic acid. L-Allothreonine + NADP+ <=> L-2-Amino-3-oxobutanoic acid + NADPH + H+ (R10851, EC 1.1.1.381). Catalysed by 3-hydroxy acid dehydrogenase / malonic semialdehyde reductase: I203_108023 (30164730).
- L-Threonine => 2-Oxobutanoate. L-Threonine <=> 2-Oxobutanoate + Ammonia (R00996, EC 4.3.1.19). Catalysed by threonine dehydratase: I203_106161, I203_102431; L-serine/L-threonine ammonia-lyase: I203_103649, I203_103595.
- L-Serine <=> Hydroxypyruvate. L-Serine + Pyruvate <=> Hydroxypyruvate + L-Alanine (R00585, EC 2.6.1.51). Catalysed by alanine-glyoxylate transaminase / serine-glyoxylate transaminase / serine-pyruvate transaminase: I203_103792.
- L-Serine <=> Glycine. L-Serine + Glyoxylate <=> Hydroxypyruvate + Glycine (R00588, EC 2.6.1.45). Catalysed by alanine-glyoxylate transaminase / serine-glyoxylate transaminase / serine-pyruvate transaminase: I203_103792.
- D-Serine <=> Pyruvate. D-Serine <=> Pyruvate + Ammonia (R00221, EC 4.3.1.18). Catalysed by D-serine ammonia-lyase: I203_103915 (30166035).
- L-Serine => L-Cysteine. L-Serine + Hydrogen sulfide <=> L-Cysteine + H2O (R00891, EC 4.2.1.22). Catalysed by cystathionine beta-synthase: I203_100642.
- L-Serine => Phosphatidylserine. CDP-diacylglycerol + L-Serine <=> CMP + Phosphatidylserine (R01800, EC 2.7.8.8). Catalysed by CDP-diacylglycerol---serine O-phosphatidyltransferase: I203_101417 (30165285).
- L-Serine => L-Tryptophan. L-Serine + Indoleglycerol phosphate <=> L-Tryptophan + D-Glyceraldehyde 3-phosphate + H2O (R02722, EC 4.2.1.20). Catalysed by tryptophan synthase: I203_100652 (30166626).
- D-Glycerate <=> Hydroxypyruvate. D-Glycerate + NAD+ <=> Hydroxypyruvate + NADH + H+ (R01388, EC 1.1.1.81). Catalysed by glyoxylate/hydroxypyruvate reductase: I203_106671 (30167575).
- D-Glycerate <=> Hydroxypyruvate. D-Glycerate + NADP+ <=> Hydroxypyruvate + NADPH + H+ (R01392, EC 1.1.1.79, 1.1.1.81). Catalysed by glyoxylate/hydroxypyruvate reductase: I203_106671.
- D-Glycerate => 3-Phospho-D-glycerate. ATP + D-Glycerate <=> ADP + 3-Phospho-D-glycerate (R01514, EC 2.7.1.31). Catalysed by D-glycerate 3-kinase: I203_107790 (30168134).
- 2-Phospho-D-glycerate <=> 3-Phospho-D-glycerate (R01518, EC 5.4.2.12). Catalysed by 2,3-bisphosphoglycerate-independent phosphoglycerate mutase: I203_106015 (30164306).

Modules complete in this genome:
- Cysteine biosynthesis, homocysteine + serine => cysteine (M00338)
- Threonine biosynthesis, aspartate => homoserine => threonine (M00018)
- Glycine cleavage system (M00621)
